Iron-sulfur cluster biosynthesis in Wolbachia pipientis

Class: Cofactor biosynthesis. Proteins placed by automatic annotation (unreviewed entries).

Member: cysteine desulfurase (EC 2.8.1.7). Genes: iscS (BIY23_03235, A0A1E7QJ96)
  (sulfur carrier)-H + L-cysteine = (sulfur carrier)-SH + L-alanine [RHEA:43892]
